ABC transporters - Metamycoplasma orale
KEGG pathway mob02010
Organism: Metamycoplasma orale (Prokaryotes > Bacteria > Mycoplasmatota > Metamycoplasma)
The steps and any description are KEGG's general ones. This genome's genes are matched to them by orthology.
Only part of this genome's gene assignments is listed here.
Class: Environmental Information Processing > Membrane transport

[Interactions and regulation (reference wiring, genes placed by orthology)]
  Orthophosphoric monoester is linked to NCTC10112_00456 [phnE] (relation type not given).
  Spermidine/Putrescine is linked to the complex of potA + potB (relation type not given).
  Maltose/Maltodextrin is linked to NCTC10112_00523 [msmX] (relation type not given).
  Galactose oligosaccharide/Cyclomaltodextrin/Maltodextrin is linked to NCTC10112_00523 [msmX] (relation type not given).
  Melibiose/Raffinose/Isomaltotriose is linked to NCTC10112_00523 [msmX] (relation type not given).
  Mannitol/D-Sorbitol is linked to NCTC10112_00523 [msmX] (relation type not given).
  Sucrose/Maltose/alpha,alpha-Trehalose is linked to NCTC10112_00523 [msmX] (relation type not given).
  Oligopeptide is linked to the complex of gsiA_1/dppD_oppD + oppC/gsiD_1 + oppB_1/oppB_2 (relation type not given).
  Cellobiose is linked to NCTC10112_00523 [msmX] (relation type not given).
  alpha-1,5-L-Arabinobiose/alpha-1,5-L-Arabinotriose/alpha-1,5-L-Arabinotetraose is linked to NCTC10112_00523 [msmX] (relation type not given).
  Chitobiose is linked to NCTC10112_00523 [msmX] (relation type not given).
  D-Glucose/D-Mannose is linked to NCTC10112_00523 [msmX] (relation type not given).
  Biotin is linked to the complex of ecfT_1 + cbiO_2 + cbiO_1/ecfA2 (relation type not given).

[Genes]
  NCTC10112_00456: ABC-type phosphate/phosphonate transport system, permease component [K02042]
  NCTC10112_00523: sugar ABC transporter, ATP-binding protein [K10112; EC 7.5.2.-]
  potB (NCTC10112_00370): spermidine/putrescine transport system permease protein [K11071]
  potA (NCTC10112_00371): spermidine/putrescine transport system ATP-binding protein [K11072; EC 7.6.2.11]
  oppB_1 (NCTC10112_00061): oligopeptide transport system permease protein [K15581]
  oppB_2 (NCTC10112_00244): oligopeptide transport system permease protein [K15581]
  oppC (NCTC10112_00062): oligopeptide transport system permease protein [K15582]
  gsiD_1 (NCTC10112_00243): oligopeptide transport system permease protein [K15582]
  gsiA_1 (NCTC10112_00063): oligopeptide transport system ATP-binding protein [K15583]
  dppD_oppD (NCTC10112_00242): oligopeptide transport system ATP-binding protein [K15583]
  ecfT_1 (NCTC10112_00009): energy-coupling factor transport system permease protein [K16785]
  cbiO_2 (NCTC10112_00011): energy-coupling factor transport system ATP-binding protein [K16786; EC 7.-.-.-]
  cbiO_1 (NCTC10112_00010): energy-coupling factor transport system ATP-binding protein [K16787; EC 7.-.-.-]
  ecfA2 (NCTC10112_00671): energy-coupling factor transport system ATP-binding protein [K16787; EC 7.-.-.-]
  mldB1_2 (NCTC10112_00543): ATP-binding cassette, subfamily B, multidrug efflux pump [K18888]
  mldB1_1 (NCTC10112_00542): ATP-binding cassette, subfamily B, multidrug efflux pump [K18891]
